Pathway: Protein export - Methanonatronarchaeum sp. AMET-Sl
KEGG pathway meae03060
Organism: Methanonatronarchaeum sp. AMET-Sl (Prokaryotes > Archaea > Methanobacteriota > Methanonatronarchaeum)
Derived from the reference map by orthology, which does not show that the pathway is active here.
Class: Genetic Information Processing > Folding, sorting and degradation

The protein export is the active transport of proteins from the cytoplasm to the exterior of the cell, or to the periplasmic compartment in Gram-negative bacteria. The sec dependent pathway is the general protein export system that transports newly synthesized proteins into or across the cell membrane. The translocation channel is formed from a conserved trimeric membrane protein complex, called the Sec61/SecY complex. The twin-arginine translocation (Tat) pathway is another protein transport system that transports folded proteins in bacteria, archaea, and chloroplasts. Many Tat systems comprise three functionally different membrane proteins, TatA, TatB, and TatC, but TatA and TatE seem to have overlapping functions, with TatA having by far the more important role.

Genes:
secY (QEN48_04800): preprotein translocase subunit SecY [K03076]
QEN48_04520: signal recognition particle protein Srp54 [K03106; EC 3.6.5.4]
ftsY (QEN48_04525): signal recognition particle-docking protein FtsY [K03110]
QEN48_04695: signal recognition particle protein Srp19 [K03105]
QEN48_07835: twin-arginine translocase TatA/TatE family subunit [K03116]
QEN48_07080: twin-arginine translocase subunit TatC [K03118]
tatC (QEN48_00700): twin-arginine translocase subunit TatC [K03118]
QEN48_01650: S26 family signal peptidase [K13280; EC 3.4.21.89]
QEN48_06345: signal peptidase I [K13280; EC 3.4.21.89]
